A KEGG organism pathway
Organism: Atta cephalotes (leaf cutting ant) (Eukaryotes > Animals > Insects > Hymenoptera)
Derived from the reference map by orthology, which does not show that the pathway is active here.

Genes
TfIIA-L (105624465): transcription initiation factor IIA subunit 1 [K03122]
TfIIA-S (105620495): transcription initiation factor IIA subunit 2 [K03123]
TfIIB (105624205): transcription initiation factor IIB [K03124]
Trf2 (105627714): TATA box-binding protein-like protein 1 [K03120]
Trf (105618851): TATA-box-binding protein [K03120]
Tbp (105621233): TATA-box-binding protein [K03120]
Taf1 (105620255): transcription initiation factor TFIID subunit 1 [K03125; EC 2.3.1.48, 2.7.11.1]
Taf2 (105619902): transcription initiation factor TFIID subunit 2 [K03128]
Taf7 (105619517): transcription initiation factor TFIID subunit 7 [K03132]
Taf8 (105622026): transcription initiation factor TFIID subunit 8 [K14649]
Taf3 (105627087): transcription initiation factor TFIID subunit 3 [K14650]
105627877: transcription initiation factor TFIID subunit 10-like [K03134]
wda (105622127): TAF5-like RNA polymerase II p300/CBP-associated factor-associated factor 65 kDa subunit 5L [K03130]
Taf5 (105624096): transcription initiation factor TFIID subunit 5 [K03130]
Taf4 (105619354): transcription initiation factor TFIID subunit 4 [K03129]
Taf12 (105617618): transcription initiation factor TFIID subunit 12 [K03126]
105621610: transcription initiation factor TFIID subunit 6-like [K03131]
105621136: TAF6-like RNA polymerase II p300/CBP-associated factor-associated factor 65 kDa subunit 6L [K03131]
Taf9 (105621901): transcription initiation factor TFIID subunit 9 [K03133]
Taf11 (105619023): transcription initiation factor TFIID subunit 11 [K03135]
Taf13 (105619453): transcription initiation factor TFIID subunit 13 [K03127]
TfIIEalpha (105619559): general transcription factor IIE subunit 1 [K03136]
TfIIEbeta (105619342): transcription initiation factor IIE subunit beta [K03137]
TfIIFalpha (105617580): general transcription factor IIF subunit 1 [K03138]
TfIIFbeta (105617583): general transcription factor IIF subunit 2 [K03139; EC 5.6.2.-]
Tfb1 (105617088): LOW QUALITY PROTEIN: general transcription factor IIH subunit 1 [K03141]
Ssl1 (105624970): general transcription factor IIH subunit 2 [K03142]
Tfb4 (105620032): general transcription factor IIH subunit 3 [K03143]
mrn (105627099): general transcription factor IIH subunit 4 [K03144]
hay (105624771): DNA excision repair protein haywire isoform X1 [K10843; EC 5.6.2.4]
Xpd (105617050): TFIIH basal transcription factor complex helicase XPD subunit [K10844; EC 5.6.2.3]
Tfb5 (105624909): general transcription factor IIH subunit 5 [K10845]
Cdk7 (105620401): cyclin-dependent kinase 7 [K02202; EC 2.7.11.22, 2.7.11.23]
Mat1 (105619382): CDK-activating kinase assembly factor MAT1 [K10842]
CycH (105618466): cyclin-H [K06634]

Name of this pathway: Basal transcription factors - Atta cephalotes (leaf cutting ant)
KEGG pathway acep03022
Class: Genetic Information Processing > Transcription
